Organism: Prunus persica
Source: PlantRegMap
Method: promoter motif matches that lie in conserved elements or pass the FunTFBS conservation filter

Targets with a functional binding site (FunTFBS) (4):
Prupe.1G360100 Prupe.1G426600 Prupe.6G243700 Prupe.7G237700

Targets with a motif in a conserved element (51):
Prupe.6G067300, Prupe.6G168800, Prupe.3G184100, Prupe.2G237700, Prupe.6G231300, Prupe.7G129600, Prupe.6G355000, Prupe.5G198100, Prupe.7G098200, Prupe.5G216700, Prupe.6G254300, Prupe.8G223000, Prupe.8G105900, Prupe.8G216000, Prupe.6G090800, Prupe.6G104900, Prupe.3G271200, Prupe.6G362900, Prupe.6G276500, Prupe.5G197600, Prupe.7G217000, Prupe.1G578700, Prupe.3G281300, Prupe.5G075400, Prupe.8G107600,
Prupe.1G431500, Prupe.1G378300, Prupe.6G258000, Prupe.1G377500, Prupe.6G258300, Prupe.1G290800, Prupe.6G195700, Prupe.7G095200, Prupe.3G057200, Prupe.2G095100, Prupe.3G283400, Prupe.2G171800, Prupe.6G298200, Prupe.6G360900, Prupe.7G151500, Prupe.6G042800, Prupe.4G270300, Prupe.6G291300, Prupe.3G242400, Prupe.6G320100, Prupe.2G258400, Prupe.6G333500, Prupe.4G247800, Prupe.1G295400, Prupe.5G196000,
Prupe.6G179800

Regulon: Prupe.4G123700 targets
